L-leucine biosynthesis in Acidianus brierleyi

Class: Amino-acid biosynthesis. Proteins placed by automatic annotation (unreviewed entries).

Sub-pathway: L-leucine from 3-methyl-2-oxobutanoate
Step 2 of 4: 3-isopropylmalate dehydratase (EC 4.2.1.33). Genes: leuD (DFR85_05800, A0A2U9IDQ6), leuC (DFR85_05795, A0A2U9IDS0)
  (2R,3S)-3-isopropylmalate = (2S)-2-isopropylmalate [RHEA:32287]
